Mannose degradation

Organism: Oryza nivara
Source: Plant Reactome R-ONI-1119595; GO: mannose catabolic process (GO:0019309)

Inferred computationally, by protein orthology, from the curated rice pathway; names of forms and residue numbers follow that pathway's proteins.

Part of: Carbohydrate metabolism

Steps in order:

Step 1. Mannokinase
Man + ATP => Man6P + ADP
Location: cytosol
Catalysed by: Mannokinase, mannokinase activity (EC 2.7.1.7)
Where:
  Man = D-mannopyranose
  Man6P = D-mannopyranose 6-phosphate(2-)
  Mannokinase = any of ONIVA01G49450, ONIVA05G14840
Leads to: step 2
Leads on, in another pathway, to: Conversion of M6P to M1P (in GDP-mannose metabolism); Conversion of F6P to M6P (in GDP-mannose metabolism)

Step 2. mannose-6-phosphate->fructose-6-phosphate
Man6P => Fru(6)P
Location: cytosol
Where:
  Fru(6)P = beta-D-fructofuranose 6-phosphate(2-)
Follows, from another pathway: Conversion of G6P to F6P (in Ascorbate biosynthesis)

Participating genes (2): ONIVA01G49450, ONIVA05G14840